Organism: Mus musculus (translated from human by orthology)
Evidence: text mining, prediction, high-throughput screens or automatic expansion of pathway diagrams; not curated as such by hand

Text-mined or predicted regulation:
- Transcription factors without a cited paper, each regulates transcription of [this gene product]: Cebpa, Ctcf, E2f1, Egr1, Esr1, Fos, Foxa1, Gata3, Hnf4a, Mitf, Sox2, Stat1, Tfap2c, Znf263 [PAZAR, DoRothEA confidence D]

Target: Zfp648
Identifier: D3Z0W3